Organism: Thermodesulfovibrio yellowstonii DSM 11347. Proteins placed by automatic annotation (unreviewed entries).

Sub-pathway: L-homoserine from L-aspartate
Step 1 of 3: aspartate kinase (EC 2.7.2.4). Genes: THEYE_A1522 (B5YGC1)
  L-aspartate + ATP = 4-phospho-L-aspartate + ADP [RHEA:23776]
Step 2 of 3: aspartate-semialdehyde dehydrogenase (EC 1.2.1.11). Genes: asd (THEYE_A0113, B5YHE3)
  L-aspartate 4-semialdehyde + phosphate + NADP(+) = 4-phospho-L-aspartate + NADPH + H(+) [RHEA:24284]
Step 3 of 3: homoserine dehydrogenase (EC 1.1.1.3). Genes: THEYE_A1986 (B5YIE4)
  L-homoserine + NADP(+) = L-aspartate 4-semialdehyde + NADPH + H(+) [RHEA:15761]

Pathway: L-methionine biosynthesis via de novo pathway (amino-acid biosynthesis) in Thermodesulfovibrio yellowstonii DSM 11347.
